Mycolic acid biosynthesis in Actinokineospora spheciospongiae

Class: Lipid metabolism. Proteins placed by automatic annotation (unreviewed entries).

Member: enoyl-[acyl-carrier-protein] reductase (NADH) (EC 1.3.1.9). Genes: UO65_0301 (W7ITX6)
  a 2,3-saturated acyl-[ACP] + NAD(+) = a (2E)-enoyl-[ACP] + NADH + H(+) [RHEA:10240]
